A KEGG organism pathway
Organism: Prevotella heparinolytica (Prokaryotes > Bacteria > Bacteroidota > Bacteroides)
Derived from the reference map by orthology, which does not show that the pathway is active here.

[Reactions]
- 1-Acyl-sn-glycerol 3-phosphate => Phosphatidate. Phosphatidate + CoA <=> 1-Acyl-sn-glycerol 3-phosphate + Acyl-CoA (R02241, EC 2.3.1.51). Catalysed by 1-acyl-sn-glycerol-3-phosphate acyltransferase: C3V43_05115.
- Glycerol => sn-Glycerol 3-phosphate. ATP + Glycerol <=> ADP + sn-Glycerol 3-phosphate (R00847, EC 2.7.1.30). Catalysed by glycerol kinase: C3V43_10805.
- 1,2-Diacyl-sn-glycerol => Phosphatidate. ATP + 1,2-Diacyl-sn-glycerol <=> ADP + Phosphatidate (R02240, EC 2.7.1.107). Catalysed by diacylglycerol kinase (ATP): C3V43_04245; diacylglycerol kinase (ATP): C3V43_05430.
- Diglucosyldiacylglycerol => Glycerophosphoglycoglycerolipid. Phosphatidylglycerol + Diglucosyldiacylglycerol <=> 1,2-Diacyl-sn-glycerol + Glycerophosphoglycoglycerolipid (R05081, EC 2.7.8.20). Catalysed by lipoteichoic acid synthase: C3V43_10125.
- Digalactosyl-diacylglycerol => 1,2-Diacyl-3-beta-D-galactosyl-sn-glycerol. Digalactosyl-diacylglycerol + H2O <=> 1,2-Diacyl-3-beta-D-galactosyl-sn-glycerol + D-Galactose (R04470, EC 3.2.1.22). Catalysed by alpha-galactosidase: C3V43_13435.
- alpha-Kojibiosyldiacylglycerol => Glycerophosphoglycoglycerolipid. Phosphatidylglycerol + alpha-Kojibiosyldiacylglycerol <=> 1,2-Diacyl-sn-glycerol + Glycerophosphoglycoglycerolipid (R10849, EC 2.7.8.20). Catalysed by lipoteichoic acid synthase: C3V43_10125.
- D-Glycerate => 2-Phospho-D-glycerate. D-Glycerate + ATP <=> 2-Phospho-D-glycerate + ADP (R08572, EC 2.7.1.165). Catalysed by glycerate 2-kinase: C3V43_02045.

This pathway is Glycerolipid metabolism - Prevotella heparinolytica.
KEGG pathway bhf00561
Class: Metabolism > Lipid metabolism
